PpGpp biosynthesis in Acetonema longum DSM 6540

Class: Purine metabolism. Proteins placed by automatic annotation (unreviewed entries).

Sub-pathway: ppGpp from GTP
Step 1 of 2: GTP diphosphokinase (EC 2.7.6.5). Genes: ALO_21896 (F7NQH6)
  GTP + ATP = guanosine 3'-diphosphate 5'-triphosphate + AMP [RHEA:22088]
